Pathway: Toluene degradation - Janibacter terrae
KEGG pathway jtr00623
Organism: Janibacter terrae (Prokaryotes > Bacteria > Actinomycetota > Janibacter)
Genes are placed on KEGG's reference pathway by orthology. The organism may not use every step.
Only part of this genome's gene assignments is listed here.
Class: Metabolism > Xenobiotics biodegradation and metabolism

## Reactions
- 3-Chloro-2-methyldienelactone => 3-Chloro-2-methylmaleylacetate. 3-Chloro-2-methyldienelactone + H2O <=> 3-Chloro-2-methylmaleylacetate (R09220, EC 3.1.1.45). Catalysed by carboxymethylenebutenolidase: V3C34_06060.
- 2-Chloro-5-methyl-cis-dienelactone => 2-Chloro-5-methylmaleylacetate. 2-Chloro-5-methyl-cis-dienelactone + H2O <=> 2-Chloro-5-methylmaleylacetate (R09222, EC 3.1.1.45). Catalysed by carboxymethylenebutenolidase: V3C34_06060.
